# RNA biosynthesis > organelle machinery > RNA polymerase activities > plastid-encoded RNA polymerase (PEP) complex > core components > core component RpoC1

Organism: Spirodela polyrhiza
Source: MapMan bin assignment (MapMan store resource 545)

Genes assigned to this bin (2):
- yp_004769621.1
- yp_009092058.1

Identifier: 15.6.1.2.1.3
Parent bin: RNA biosynthesis > organelle machinery > RNA polymerase activities > plastid-encoded RNA polymerase (PEP) complex > core components
